AGORA2 Escherichia coli ERR2221221: genome-scale metabolic model of Escherichia coli ERR2221221 (version 2.01)
AGORA2 reconstructs the metabolism of human-associated microbes: drafts from KBase/ModelSEED refined with the DEMETER pipeline (Heinken et al. 2023, PMID 36658342).

The model has 1920 reactions, 1551 metabolites and 844 genes. Metabolites by compartment: cytosol 1135, extracellular space 208, periplasm 208.

Subsystems (reactions, genes):
- Transport, periplasmatic: 456, 0
- Exchange/demand reaction: 224, 104
- Glycerophospholipid metabolism: 189, 29
- Fatty acid synthesis: 128, 10
- Nucleotide interconversion: 69, 46
- Cell wall biosynthesis: 35, 21
- Arginine and proline metabolism: 34, 29
- Glycolysis/gluconeogenesis: 33, 41
- Reactions with no subsystem: 31, 13
- Lipopolysaccharide biosynthesis: 30, 21
- Ubiquinone and other terpenoid-quinone biosynthesis: 28, 16
- Valine, leucine, and isoleucine metabolism: 27, 22
- Pentose phosphate pathway: 27, 23
- Phenylalanine metabolism: 26, 26
- Citric acid cycle: 24, 28
- Pyruvate metabolism: 24, 36
- Pyrimidine synthesis: 23, 18
- Folate metabolism: 21, 17
- Glycine, serine, alanine, and threonine metabolism: 21, 23
- Starch and sucrose metabolism: 20, 16
- Methionine and cysteine metabolism: 19, 18
- Vitamin B12 metabolism: 19, 9
- Peptide metabolism: 18, 8
- NAD metabolism: 18, 16
- Fructose and mannose metabolism: 18, 18
- Pentose and glucuronate interconversions: 17, 19
- Glyoxylate and dicarboxylate metabolism: 17, 25
- Terpenoid backbone biosynthesis: 16, 9
- Lysine metabolism: 15, 8
- Histidine metabolism: 15, 13
- Purine catabolism: 14, 16
- Aminosugar metabolism: 14, 14
- Vitamin B6 metabolism: 13, 12
- Purine synthesis: 13, 12
- Vitamin B2 metabolism: 13, 13
- Propanoate metabolism: 12, 17
- Pyrimidine catabolism: 12, 8
- Tryptophan metabolism: 11, 9
- CoA synthesis: 11, 10
- Galactose metabolism: 11, 14
- Fatty acid oxidation: 10, 8
- Thiamine metabolism: 10, 9
- Alanine and aspartate metabolism: 10, 10
- Glutamate metabolism: 9, 15
- Heme synthesis: 9, 8
- Butanoate metabolism: 8, 9
- Glutathione metabolism: 8, 13
- Urea cycle: 7, 7
- Biotin metabolism: 7, 9
- Sulfur metabolism: 7, 9
- Ascorbate and aldarate metabolism: 6, 4
- Nitrogen metabolism: 6, 3
- Unassigned: 5, 3
- Tyrosine metabolism: 4, 5
- Nucleotide salvage pathway: 4, 4
- Others: 4, 4
- Cholesterol metabolism: 4, 3
- Bile acid metabolism: 3, 0
- Tetrahydrobiopterin metabolism: 3, 2
- Plant polysaccharide degradation: 3, 1
- Inositol phosphate metabolism: 3, 1
- ROS detoxification: 3, 6
- Aminobenzoate degradation: 2, 2
- Beta-alanine metabolism: 2, 2
- Biosynthesis of siderophore group nonribosomal peptides: 2, 3
- Nucleotide sugar metabolism: 2, 3
- tRNA Charging: 2, 2
- Drug metabolism: 2, 0
- Carbon fixation pathways in prokaryotes: 1, 2
- Benzoate degradation: 1, 0
- Transport, extracellular: 1, 0
- Miscellaneous: 1, 2
- Squalene and cholesterol synthesis: 1, 1
- Oxidative phosphorylation: 1, 1
- Lipoate metabolism: 1, 2
- Selenoamino acid metabolism: 1, 1
- Naphthalene degradation: 1, 3